# Lipid metabolism > lipid degradation > fatty acid degradation > alpha-oxidation

Organism: Cardamine hirsuta
Source: MapMan bin assignment (PLAZA 5.0)

Lipid metabolism > lipid degradation > fatty acid degradation > alpha-oxidation > alpha dioxygenase (2):
- CARHR066750
- CARHR075550

Identifier: 5.7.3.4
Parent bin: Lipid metabolism > lipid degradation > fatty acid degradation
Child terms with annotated genes: Lipid metabolism > lipid degradation > fatty acid degradation > alpha-oxidation > alpha dioxygenase (2)
